One subsystem of EMBL GEMs Paenibacillus gorillae, a genome-scale metabolic model of Paenibacillus gorillae: 4 reactions and 2 genes.
The model file names no subsystems; reactions are grouped by the subsystem or pathway that their identifiers have in BiGG, VMH, KEGG or MetaCyc, so a group may be only a fragment of its pathway.

reaction | equation | compartment | EC | gene rule | PMID
Alpha-glucuronidase, de-branching xylan | H2O + Xylan (4 backbone units, 1 glcur side chain) <=> D-Glucuronate + Xylotetraose | cytosol | - | - | -
Exo-xylosidase | 3 H2O + Xylotetraose <=> 4 D-Xylose | cytosol | - | WP_042163070.1 or WP_042166133.1 | -
Exo-xylosidase | 2 H2O + Xylotriose <=> 3 D-Xylose | cytosol | - | WP_042163070.1 or WP_042166133.1 | -
Exo-xylosidase | H2O + Xylobiose <=> 2 D-Xylose | cytosol | - | WP_042163070.1 or WP_042166133.1 | -

Subsystem: Xylan Metabolism